Organism: Letharia columbiana. Proteins placed by automatic annotation (unreviewed entries).

Other members. Genes: HO173_012211 (A0A8H6FGE1)

Pathway: L-alanine degradation via transaminase pathway (amino-acid degradation) in Letharia columbiana.
